MapMan bin: RNA biosynthesis > transcriptional regulation > NIN-like  transcription factor superfamily > transcription factor (NLP)
Species: Ceratophyllum demersum
Database: MapMan bin assignment (PLAZA 5.0)
Identifier: 15.5.6.2
Parent bin: RNA biosynthesis > transcriptional regulation > NIN-like  transcription factor superfamily

Genes assigned to this bin (5):
CDE03G0045, CDE05G3044, CDE06G0180, CDE09G0832, CDE06G0034
